Organism: Candidatus Chazhemtobacterium aquaticus, genome GCF_009936135.1 (Other_Bacteria); 2 of 12 orthologous groups of one pathway present.

- RluA, 23S rRNA- or tRNA-specific pseudouridine synthase RluA (COG0564; EC 5.4.99.28;EC 5.4.99.29): MICH65_RS03645 (WP_161932054.1, 239 aa)
- YhaM, 23S rRNA maturation 3'-5' exoribonuclease YhaM (COG3481): MICH65_RS03605 (WP_161932046.1, 320 aa)
Not found in this genome: RlmE (COG0293), RlmF (COG3129), RlmH (COG1576), RlmJ (COG2961), RlmK (COG1092), RlmL (COG0116), RlmM (COG2933), RlmN (COG0820), RlhA (COG0826), MrnC (COG1939)

Pathway or system: 23S rRNA modification.
